Pentose phosphate pathway in Olpidium bornovanus

Class: Carbohydrate degradation. Proteins placed by automatic annotation (unreviewed entries).

Sub-pathway: D-ribulose 5-phosphate from D-glucose 6-phosphate (oxidative stage)
Step 2 of 3: 6-phosphogluconolactonase (EC 3.1.1.31). Genes: BJ554DRAFT_7518 (A0A8H8DJT0)
  6-phospho-D-glucono-1,5-lactone + H2O = 6-phospho-D-gluconate + H(+) [RHEA:12556]

Sub-pathway: D-xylulose 5-phosphate from D-ribulose 5-phosphate (non-oxidative stage)
Step 1 of 1: ribulose-phosphate 3-epimerase (EC 5.1.3.1). Genes: BJ554DRAFT_5837 (A0A8H8DL67)
  D-ribulose 5-phosphate = D-xylulose 5-phosphate [RHEA:13677]

Not placed at a step:
Other members. Genes: BJ554DRAFT_7304 (A0A8H7ZWE1), BJ554DRAFT_3198 (A0A8H8DGD2)
